Starch and sucrose metabolism in Mycobacterium conspicuum DSM 44136
Subsystem of EMBL GEMs Mycobacterium conspicuum DSM 44136, a genome-scale metabolic model of Mycobacterium conspicuum DSM 44136. It holds 3 reactions and 3 genes.
The model file names no subsystems; reactions are grouped by the subsystem or pathway that their identifiers have in BiGG, VMH, KEGG or MetaCyc, so a group may be only a fragment of its pathway.

1. Beta-glucosidase, EC 3.2.1.74
   H2O + Cellobiose → 2 D-Glucose  (cytosol)
   Genes: WP_085231859.1

2. Alpha glucosidase, EC 3.2.1.20
   H2O + Maltose → 2 D-Glucose  (cytosol)
   Genes: WP_085232621.1

3. Maltose phosphorylase, EC 2.4.1.8
   Maltose + Phosphate → D-Glucose + Beta D Glucose 1 phosphate  (cytosol)
   Genes: WP_085233563.1

Genes: WP_085231859.1, WP_085232621.1, WP_085233563.1